Pyrimidine biosynthesis in Shigella flexneri 2a 301

Genome GCF_000006925.2 (Gammaproteobacteria); 9 of 10 orthologous groups present.

- PyrB, Asparta (COG0540; Hte carbamoyltransferase, catalytic subunit): SF4245 (NP_709956.1, 311 aa)
- PyrC, Dihydroorotase (COG0418; EC 3.5.2.3): SF1068 (NP_706983.1, 348 aa)
- PyrD, Dihydroorotate dehydrogenase (COG0167; EC 1.3.5.2): SF0946 (NP_706868.2, 336 aa)
- PyrE, Orotate phosphoribosyltransferase (COG0461; EC 2.4.2.10): SF3681 (NP_709421.2, 213 aa)
- PyrF, Orotidine-5'-phosphate decarboxylase (COG0284; EC 4.1.1.23): SF1285 (NP_707190.1, 245 aa)
- Adk, Adenylate kinase (COG0563; EC 2.7.4.3): SF0419 (NP_706367.2, 214 aa)
- PyrH, Uridylate kinase (COG0528; EC 2.7.4.22): SF0161 (NP_706116.1, 241 aa)
- Ndk, Nucleoside diphosphate kinase (COG0105; EC 2.7.4.6): SF2564 (NP_708357.1, 143 aa)
- PyrG, CTP synthase (UTP-ammonia lyase) (COG0504; EC 6.3.4.2): SF2795 (NP_708576.1, 545 aa)
Not found in this genome: AllB (COG0044)
